Organism: Asparagus officinalis
Source: MapMan bin assignment (PLAZA 5.0)

Genes assigned to this bin (6):
evm.TU.AsparagusV1_08.3605.V1.1, evm.TU.AsparagusV1_01.1931.V1.1, evm.TU.AsparagusV1_01.2424.V1.1, evm.TU.AsparagusV1_01.3130.V1.1, evm.TU.AsparagusV1_08.938.V1.1, evm.TU.AsparagusV1_03.884.V1.1

MapMan bin: Protein modification > phosphorylation > TKL protein kinase superfamily > G-Lectin protein kinase families > protein kinase (SD-2)
Identifier: 18.4.1.24.2
Parent bin: Protein modification > phosphorylation > TKL protein kinase superfamily > G-Lectin protein kinase families
